Organism: Pisum sativum
Source: MapMan bin assignment (PLAZA 5.0)

Genes assigned to this bin (8):
Psat0s3063g0160 Psat1g015320 Psat1g021120 Psat3g087600 Psat3g205920 Psat5g219920 Psat5g297240 Psat7g150320

MapMan bin: Solute transport > primary active transport > P-type ATPase superfamily > P4 family > phospholipid flippase complex > regulatory component ALIS
Identifier: 24.1.2.4.1.2
Parent bin: Solute transport > primary active transport > P-type ATPase superfamily > P4 family > phospholipid flippase complex
